Organism: Martelella mediterranea DSM 17316. Proteins placed by automatic annotation (unreviewed entries).

Sub-pathway: D-xylulose 5-phosphate from L-arabinose (bacterial route)
Step 1 of 3: L-arabinose isomerase (EC 5.3.1.4). Genes: araA (Mame_01082, A0A1U9YYD1)
  beta-L-arabinopyranose = L-ribulose [RHEA:14821]

Pathway: L-arabinose degradation via L-ribulose (carbohydrate degradation) in Martelella mediterranea DSM 17316.
